Organism: Oropetium thomaeum
Source: MapMan bin assignment (PLAZA 5.0)

Sucrose (49):
Ot_Chr10_g25002, Ot_Chr1_g04719, Ot_Chr1_g11334, Ot_Chr1_g11359, Ot_Chr1_g11418, Ot_Chr1_g14167, Ot_Chr1_g25722, Ot_Chr1_gn31329, Ot_Chr1_gn31402, Ot_Chr2_g15790, Ot_Chr2_g15913, Ot_Chr2_g17250, Ot_Chr2_gn32141, Ot_Chr3_g07121, Ot_Chr3_g07360, Ot_Chr3_g09036, Ot_Chr3_g09920, Ot_Chr3_g10043, Ot_Chr3_g12454, Ot_Chr3_g12898, Ot_Chr3_g13053, Ot_Chr3_g13131, Ot_Chr3_g18850, Ot_Chr3_g22356, Ot_Chr3_gn33890,
Ot_Chr3_gn34220, Ot_Chr4_g01017, Ot_Chr4_g01140, Ot_Chr4_g01281, Ot_Chr4_g07479, Ot_Chr4_g07742, Ot_Chr4_g08007, Ot_Chr4_gn34908, Ot_Chr5_g03039, Ot_Chr5_g03160, Ot_Chr5_g04984, Ot_Chr5_g05270, Ot_Chr5_g14122, Ot_Chr5_g15513, Ot_Chr5_gn36171, Ot_Chr6_g08664, Ot_Chr6_g12217, Ot_Chr6_g20880, Ot_Chr6_gn36746, Ot_Chr6_gn36752, Ot_Chr6_gn37109, Ot_Chr9_g13722, Ot_Chr9_g25526, Ot_Un1_g16453

Gluconeogenesis (7):
Ot_Chr3_g12898, Ot_Chr4_g00740, Ot_Chr5_g04984, Ot_Chr5_g05124, Ot_Chr5_gn36011, Ot_Chr7_g13524, Ot_Chr7_gn38114

Fermentation (8):
Ot_Chr1_g25721, Ot_Chr1_gn31420, Ot_Chr2_gn32435, Ot_Chr2_gn32436, Ot_Chr3_g07181, Ot_Chr4_g01014, Ot_Chr5_gn36091, Ot_Chr7_g10123

Plastidial glycolysis (16):
Ot_Chr1_g04230, Ot_Chr1_g20106, Ot_Chr1_g20969, Ot_Chr1_gn31350, Ot_Chr2_g05946, Ot_Chr2_g06074, Ot_Chr2_g06554, Ot_Chr2_gn32512, Ot_Chr3_g11712, Ot_Chr3_gn34048, Ot_Chr4_g07861, Ot_Chr4_g08225, Ot_Chr5_gn36128, Ot_Chr7_g23016, Ot_Chr9_g02226, Ot_Un37_gn40856

Nucleotide sugar biosynthesis (53):
Ot_Chr1_g18983 Ot_Chr1_g04465 Ot_Chr7_gn37974 Ot_Chr4_g00483 Ot_Chr6_g01677 Ot_Chr2_g16298 Ot_Chr1_g19232 Ot_Chr7_g22512 Ot_Chr4_g00822 Ot_Chr5_g04083 Ot_Chr9_g13768 Ot_Chr3_g18816 Ot_Chr7_gn37875 Ot_Chr2_g10830 Ot_Chr2_g11035 Ot_Chr9_g23283 Ot_Chr2_g17282 Ot_Chr4_g24601 Ot_Chr2_g17631 Ot_Chr4_gn35716 Ot_Chr4_g08494 Ot_Chr4_g21359 Ot_Chr3_g17887 Ot_Chr3_gn34308 Ot_Chr2_g16288
Ot_Chr4_g00462 Ot_Chr5_g05322 Ot_Chr2_g05515 Ot_Chr4_g00895 Ot_Chr7_g22534 Ot_Chr6_g01954 Ot_Chr2_g15731 Ot_Chr1_g14336 Ot_Chr2_g06138 Ot_Chr2_gn32086 Ot_Chr3_gn34289 Ot_Chr10_g17072 Ot_Chr9_g13989 Ot_Chr4_g00924 Ot_Chr9_g14726 Ot_Chr2_g15732 Ot_Chr6_g01705 Ot_Chr3_g10055 Ot_Chr9_gn39615 Ot_Chr4_g00896 Ot_Chr6_g01632 Ot_Chr1_gn31237 Ot_Chr2_g24261 Ot_Chr1_gn31521 Ot_Chr5_g15348
Ot_Chr9_g02429 Ot_Chr3_g12599 Ot_Chr4_g00700

Starch (60):
Ot_Chr10_g17007, Ot_Chr10_g22377, Ot_Chr10_g24023, Ot_Chr1_g04188, Ot_Chr1_g04576, Ot_Chr1_g11089, Ot_Chr1_g11332, Ot_Chr1_g14302, Ot_Chr1_g19928, Ot_Chr1_g20078, Ot_Chr1_g26593, Ot_Chr1_gn31167, Ot_Chr1_gn31334, Ot_Chr2_g05619, Ot_Chr2_g05641, Ot_Chr2_g05682, Ot_Chr2_g06277, Ot_Chr2_g06329, Ot_Chr2_g06811, Ot_Chr2_g15905, Ot_Chr2_g23390, Ot_Chr2_gn33013, Ot_Chr3_g07042, Ot_Chr3_g07214, Ot_Chr3_g11847,
Ot_Chr3_g12807, Ot_Chr3_g25787, Ot_Chr3_gn33958, Ot_Chr4_g00037, Ot_Chr4_g01288, Ot_Chr4_g07476, Ot_Chr4_g07621, Ot_Chr4_g08166, Ot_Chr4_g21309, Ot_Chr4_g22658, Ot_Chr5_g03122, Ot_Chr5_g03658, Ot_Chr5_g05180, Ot_Chr5_gn36211, Ot_Chr6_g01741, Ot_Chr6_g08718, Ot_Chr6_g25662, Ot_Chr6_gn36742, Ot_Chr6_gn37020, Ot_Chr7_g10288, Ot_Chr7_g10489, Ot_Chr7_g13551, Ot_Chr7_g24355, Ot_Chr7_g27549, Ot_Chr7_gn37664,
Ot_Chr7_gn38079, Ot_Chr9_g02407, Ot_Chr9_g14052, Ot_Chr9_g14781, Ot_Chr9_g25983, Ot_Chr9_gn39727, Ot_Un117_g25812, Ot_Un1_g16371, Ot_Un1_g16428, Ot_Un27_gn40833

Trehalose (12):
Ot_Chr1_g04238, Ot_Chr1_g21232, Ot_Chr1_g21650, Ot_Chr1_g22062, Ot_Chr2_g05922, Ot_Chr2_gn32513, Ot_Chr4_gn34935, Ot_Chr5_g03565, Ot_Chr7_g13340, Ot_Chr7_gn37927, Ot_Chr7_gn37929, Ot_Chr9_g02345

Oligosaccharide (9):
Ot_Chr7_g04775, Ot_Chr2_g17382, Ot_Chr4_g26753, Ot_Chr2_g17380, Ot_Chr9_g20308, Ot_Chr3_g07232, Ot_Chr7_g10155, Ot_Chr6_g08921, Ot_Chr4_g01144

Sorbitol (3):
Ot_Chr1_g14214, Ot_Chr9_g14590, Ot_Chr1_g14213

Mannose (9):
Ot_Chr10_g16887, Ot_Chr10_g16888, Ot_Chr1_g14213, Ot_Chr1_g14214, Ot_Chr1_g20095, Ot_Chr1_gn30992, Ot_Chr2_g06282, Ot_Chr3_g06999, Ot_Chr7_g13205

Galactose (1):
Ot_Chr4_g24805

Ribose (1):
Ot_Chr3_g11683

Oxidative pentose phosphate pathway (17):
Ot_Chr10_g17013, Ot_Chr10_gn30164, Ot_Chr1_gn31633, Ot_Chr2_g06603, Ot_Chr2_g24248, Ot_Chr3_g09834, Ot_Chr3_g09898, Ot_Chr4_g01149, Ot_Chr4_g26495, Ot_Chr6_g08950, Ot_Chr6_g11938, Ot_Chr6_g26309, Ot_Chr6_gn37240, Ot_Chr7_g16773, Ot_Chr7_gn37765, Ot_Chr9_g14567, Ot_Un71_gn41099

MapMan bin: Carbohydrate metabolism
Identifier: 3
Child terms with annotated genes: Carbohydrate metabolism > sucrose metabolism (49); Carbohydrate metabolism > gluconeogenesis (7); Carbohydrate metabolism > fermentation (8); Carbohydrate metabolism > plastidial glycolysis (16); Carbohydrate metabolism > nucleotide sugar biosynthesis (53); Carbohydrate metabolism > starch metabolism (60); Carbohydrate metabolism > trehalose metabolism (12); Carbohydrate metabolism > oligosaccharide metabolism (9); Carbohydrate metabolism > sorbitol metabolism (3); Carbohydrate metabolism > mannose metabolism (9); Carbohydrate metabolism > galactose metabolism (1); Carbohydrate metabolism > ribose metabolism (1); Carbohydrate metabolism > oxidative pentose phosphate pathway (17)
